Organism: Spirodela polyrhiza
Source: MapMan bin assignment (MapMan store resource 545)

Genes assigned to this bin (2):
- spipo15g0011900
- spipo1g0003600

MapMan bin: External stimuli response > light > UV-A/blue light > cryptochrome-mediated photoperception > cryptochrome photoreceptor (CRY)
Identifier: 26.1.2.1.1
Parent bin: External stimuli response > light > UV-A/blue light > cryptochrome-mediated photoperception
